Selenocompound metabolism in Sutterella megalosphaeroides
Subsystem of 2259134.3 (emmamglass/Bacterial_Pathogens_GENRE_Database), a genome-scale metabolic model of Sutterella megalosphaeroides. It holds 7 reactions and 15 genes.
The model file names no subsystems; reactions are grouped by the subsystem or pathway that their identifiers have in BiGG, VMH, KEGG or MetaCyc, so a group may be only a fragment of its pathway.
The model names genes by KEGG entries, such as sutt:SUTMEG_00170. These are probably homologs, not this organism's own genes.

1. Hydrogen selenide:NADP+ oxidoreductase (rxn32752_c), EC 1.8.1.-, 1.8.1.9
   Selenite + 3 NADPH + 4 H+ ⇌ Selenide + 3 H2O + 3 NADP  (cytosol)
   Genes: sutt:SUTMEG_00170 or tsm:ASU32_13775 or chy:CHY_0560

2. methaneselenol:NADP+ oxidoreductase (rxn16213_c), EC 1.8.1.9
   Methylselenic acid + 2 NADPH + 3 H+ ⇌ Methaneselenol + 2 H2O + 2 NADP  (cytosol)
   Genes: sutt:SUTMEG_00170 or tsm:ASU32_13775 or chy:CHY_0560

3. selenite:reduced acceptor oxidoreductase (rxn07210_c), EC 1.97.1.9
   H2O + Selenite + A ⇌ Selenate + AH2  (cytosol)
   Genes: lax:APT61_11745 or ecly:LI62_10835

4. ATP:selenate adenylyltransferase (rxn23129_c), EC 2.7.7.4
   Selenate + ATP ⇌ PPi + Adenylylselenate  (cytosol)
   Genes: pmob:HG718_01310 or rpt:Rpal_0824 or bgz:XH91_06245 or rpa:RPA0753 or reb:XU06_00650 or nja:NSJP_1464

5. Selenocystathionine L-homocysteine-lyase (deaminating) (rxn03379_c), EC 4.4.1.8
   Selenocystathionine + H2O ⇌ NH3 + Pyruvate + Selenohomocysteine  (cytosol)
   Genes: sutt:SUTMEG_08010

6. 5-methyltetrahydropteroyltri-L-glutamate:L-selenohomocysteine Se-methyltransferase (rxn16206_c), EC 2.1.1.13, 2.1.1.14
   5-Methyltetrahydropteroyltri-L-glutamate + Selenohomocysteine ⇌ Tetrahydropteroyltri-L-glutamate + Selenomethionine  (cytosol)
   Genes: daa:AKL17_2636 or sutt:SUTMEG_09440

7. Selenomethionine:tRNAMet ligase (AMP-forming) (rxn06781_c), EC 6.1.1.10
   ATP + 2 H+ + Selenomethionine + tRNA(Met) ⇌ Selenomethionyl-tRNA(Met) + PPi + AMP  (cytosol)
   Genes: sutt:SUTMEG_00190